Organism: Candidatus Hamiltonella defensa Bemisia tabaci MEAM1, genome GCF_002285855.1 (Gammaproteobacteria); 7 of 12 orthologous groups of one pathway present.

- CpaA, Flp/Tad pilus assembly peptidase CpaA/TadV (COG4960): BA171_RS00835 (WP_046493565.1, 140 aa)
- CpaC, Flp/Tad pilus assembly secretin CpaC/RcpA (COG4964): BA171_RS08755 (WP_232507648.1, 181 aa), BA171_RS08760 (WP_232507649.1, 259 aa)
- CpaE, Flp/Tad pilus assembly ATPase CpaE/TadZ, contains N-terminal REC/TadZ_N domain (COG4963): BA171_RS00815 (WP_016857888.1, 377 aa)
- CpaF, Flp/Tad pilus assembly ATPase CpaF/TadA (COG4962): BA171_RS00810 (WP_046493564.1, 428 aa)
- TadB, Flp/Tad pilus assembly platform protein TadB (COG4965): BA171_RS08380 (WP_046493562.1, 275 aa), BA171_RS08385 (WP_157727280.1, 189 aa)
- TadD, Flp/Tad pilus assembly pilotin TadD, contains TPR repeats (COG5010): BA171_RS00795 (WP_046493561.1, 254 aa)
- TadF, Flp/Tad pilus pilin protein TadF (COG6007): BA171_RS00785 (WP_016857238.1, 215 aa)
Not found in this genome: CpaB (COG3745), Flp (COG3847), RcpB (COG6008), TadC (COG2064), TadE (COG4961)

Pathway or system: Flp/Tad pili.
